# Taurine and hypotaurine metabolism - Kordiimonas sp. SCSIO 12610
KEGG pathway koz00430
Organism: Kordiimonas sp. SCSIO 12610 (Prokaryotes > Bacteria > Alphaproteobacteria > Kordiimonas)
The steps and any description are KEGG's general ones. This genome's genes are matched to them by orthology.
Only part of this genome's gene assignments is listed here.
Class: Metabolism > Metabolism of other amino acids

## Reactions
- Acetyl-CoA <=> Acetyl phosphate. Acetyl-CoA + Orthophosphate <=> CoA + Acetyl phosphate (R00230, EC 2.3.1.8). Catalysed by phosphate acetyltransferase: pta (KFF44_12570).
- Sulfoacetaldehyde => Acetyl phosphate + Sulfite. Sulfoacetaldehyde + Orthophosphate <=> Acetyl phosphate + Sulfite (R05651, EC 2.3.3.15). Catalysed by sulfoacetaldehyde acetyltransferase: xsc (KFF44_12565).
- Taurine => 5-L-Glutamyl-taurine. (5-L-Glutamyl)-peptide + Taurine <=> Peptide + 5-L-Glutamyl-taurine (R01687, EC 2.3.2.2). Catalysed by gamma-glutamyltranspeptidase / glutathione hydrolase: ggt (KFF44_05525), ggt (KFF44_12405), ggt (KFF44_13875).
- L-Alanine <=> Pyruvate. L-Alanine + NAD+ + H2O <=> Pyruvate + Ammonia + NADH + H+ (R00396, EC 1.4.1.1). Catalysed by alanine dehydrogenase: ald (KFF44_07850).
